One subsystem of Path2Models BMID000000140817, a genome-scale metabolic model of Pseudomonas brassicacearum (strain NFM421): 3 reactions and 3 genes.
The model assigns no subsystems; reactions are grouped by the KEGG pathway of their KEGG reaction, so a group may be only a fragment of its pathway. Arrows are two-way because the pipeline did not curate directions.

1. L-Valine:2-oxoglutarate aminotransferase, EC 2.6.1.42, 2.6.1.6
   3-methyl-2-oxobutanoate + L-glutamate ⇌ L-valine zwitterion + 2-oxoglutarate  (intracellular)
   Genes: PSEBR_a3382 or PSEBR_a1629 or PSEBR_a4692

2. L-Isoleucine:2-oxoglutarate aminotransferase, EC 2.6.1.42, 2.6.1.67
   2-oxoglutarate + L-isoleucine zwitterion ⇌ (S)-3-methyl-2-oxovalerate + L-glutamate  (intracellular)
   Genes: PSEBR_a3382 or PSEBR_a4692

3. L-Leucine:2-oxoglutarate aminotransferase, EC 2.6.1.42, 2.6.1.6, 2.6.1.67
   4-methyl-2-oxopentanoate + L-glutamate ⇌ L-leucine zwitterion + 2-oxoglutarate  (intracellular)
   Genes: PSEBR_a3382 or PSEBR_a4692

Subsystem: Glucosinolate biosynthesis